Organism: Bifiguratus adelaidae. Proteins placed by automatic annotation (unreviewed entries).

Sub-pathway: myo-inositol from D-glucose 6-phosphate
Step 1 of 2: inositol-3-phosphate synthase (EC 5.5.1.4). Genes: BZG36_03376 (A0A261XXR0)
  D-glucose 6-phosphate = 1D-myo-inositol 3-phosphate [RHEA:10716]

Pathway: myo-inositol biosynthesis (polyol metabolism) in Bifiguratus adelaidae.
